Isoprenoid biosynthesis in Serpentinimonas raichei A1

Genome GCF_000828895.1 (Betaproteobacteria); 10 of 18 orthologous groups present.

- GlpA, Glycerol-3-phosphate dehydrogenase (COG0578; EC 1.1.5.3): SRAA_RS00140 (WP_045530160.1, 540 aa), SRAA_RS03470 (WP_231849322.1, 525 aa)
- GpsA, Glycerol-3-phosphate dehydrogenase (COG0240; EC 1.1.1.94): SRAA_RS04210 (WP_045531160.1, 341 aa)
- LldD, Isopentenyl-diphosphate delta-isomerase (COG1304; EC 5.3.3.2): SRAA_RS07535 (WP_045531846.1, 384 aa)
- Dxr, 1-deoxy-D-xylulose 5-phosphate reductoisomerase (COG0743; EC 1.1.1.267): SRAA_RS03575 (WP_045531052.1, 391 aa)
- IspA, Geranylgeranyl pyrophosphate synthase (COG0142; EC 2.5.1.10): SRAA_RS01960 (WP_045530674.1, 317 aa), SRAA_RS09870 (WP_045533683.1, 309 aa)
- IspD, 2-C-methyl-D-erythritol 4-phosphate cytidylyltransferase (COG1211; EC 2.7.7.60): SRAA_RS12810 (WP_275451283.1, 458 aa)
- IspE, 4-diphosphocytidyl-2-C-methyl-D-erythritol 2-phosphate synthase (COG1947; EC 2.7.1.148): SRAA_RS05595 (WP_045533356.1, 287 aa)
- IspF, 2-C-methyl-D-erythritol 2,4-cyclodiphosphate synthase (COG0245; EC 4.6.1.12): SRAA_RS12810 (WP_275451283.1, 458 aa)
- IspG, 4-hydroxy-3-methylbut-2-enyl diphosphate synthase IspG/GcpE (COG0821; EC 1.17.7.1;EC 1.17.7.3): SRAA_RS03185 (WP_045530925.1, 420 aa)
- IspH, 4-Hydroxy-3-methylbut-2-enyl diphosphate reductase IspH (COG0761; EC 1.17.7.4): SRAA_RS06200 (WP_045531506.1, 312 aa)
Not found in this genome: DAK1 (COG2376), GldA (COG0371), PksG (COG3425), HMG1 (COG1257), ERG12 (COG1577), ERG8 (COG3890), MVD1 (COG3407), Idi (COG1443)
